Nitrate reduction (assimilation) in Quisquiliibacterium transsilvanicum

Class: Nitrogen metabolism. Proteins placed by automatic annotation (unreviewed entries).

Other members. Genes: HNQ70_002298 (A0A7W8HHS0)
